# Coenzyme metabolism > FMN/FAD biosynthesis > pyrimidine deaminase (PyrD)

Organism: Musa acuminata
Source: MapMan bin assignment (PLAZA 5.0)

Genes assigned to this bin (1):
- Ma04_g38700

Identifier: 7.10.4
Parent bin: Coenzyme metabolism > FMN/FAD biosynthesis
